Vesicle trafficking > post-Golgi trafficking > target membrane fusion > membrane fusion complexes > Qa-type SNARE components > SYP3-group component
Erigeron canadensis, MapMan bin assignment (PLAZA 5.0)

Identifier: 22.3.5.1.1.3
Parent bin: Vesicle trafficking > post-Golgi trafficking > target membrane fusion > membrane fusion complexes > Qa-type SNARE components

Genes assigned to this bin (2):
- ECA234G2455
- ECA240G1239
